A KEGG organism pathway
Organism: Gymnodraco acuticeps (Eukaryotes > Animals > Fishes > other Teleostei)
Derived from the reference map by orthology, which does not show that the pathway is active here.

## Reaction sequence 1
Step 1: N-Acylsphingosine => Galactosylceramide. UDP-alpha-D-galactose + N-Acylsphingosine <=> UDP + Galactosylceramide (R01500, EC 2.4.1.47). Catalysed by ceramide galactosyltransferase: ugt8 (117543403).
Step 2: Galactosylceramide => Sulfatide. 3'-Phosphoadenylyl sulfate + Galactosylceramide <=> Adenosine 3',5'-bisphosphate + Sulfatide (R04017, EC 2.8.2.11). Catalysed by galactosylceramide sulfotransferase: gal3st1a (117535775), gal3st1b (117541400), 117561293.
Step 3: New starting compound: 1-Alkyl-2-acylglycerol => Galactosyl-1-alkyl-2-acylglycerol. 1-Alkyl-2-acylglycerol + UDP-alpha-D-galactose <=> Galactosyl-1-alkyl-2-acylglycerol + UDP (R10804, EC 2.4.1.47). Catalysed by ceramide galactosyltransferase: ugt8.
Step 4: Galactosyl-1-alkyl-2-acylglycerol => Seminolipid. 3'-Phosphoadenylyl sulfate + Galactosyl-1-alkyl-2-acylglycerol <=> Adenosine 3',5'-bisphosphate + Seminolipid (R10805, EC 2.8.2.11). Catalysed by galactosylceramide sulfotransferase: gal3st1a, gal3st1b, 117561293.

## Further reactions
  1-(1-Alkenyl)-sn-glycero-3-phosphocholine => sn-Glycero-3-phosphocholine. 1-(1-Alkenyl)-sn-glycero-3-phosphocholine + H2O <=> Aldehyde + sn-Glycero-3-phosphocholine (R02745, EC 3.3.2.2). Catalysed by alkenylglycerophosphocholine hydrolase: tmem86b (117544108), tmem86a (117545927).
  sn-Glycero-3-phosphoethanolamine => 1-(1-Alkenyl)-sn-glycero-3-phosphoethanolamine. 1-(1-Alkenyl)-sn-glycero-3-phosphoethanolamine + H2O <=> Aldehyde + sn-Glycero-3-phosphoethanolamine (R03415, EC 3.3.2.2). Catalysed by alkenylglycerophosphocholine hydrolase: tmem86b, tmem86a.
  1-(1-Alkenyl)-sn-glycero-3-phosphoethanolamine => O-1-Alk-1-enyl-2-acyl-sn-glycero-3-phosphoethanolamine. Acyl-CoA + 1-(1-Alkenyl)-sn-glycero-3-phosphoethanolamine <=> CoA + O-1-Alk-1-enyl-2-acyl-sn-glycero-3-phosphoethanolamine (R04413, EC 2.3.1.121). Catalysed by lysophospholipid acyltransferase: lpcat4 (117556884).
  O-1-Alk-1-enyl-2-acyl-sn-glycero-3-phosphoethanolamine => 1-(1-Alkenyl)-sn-glycero-3-phosphoethanolamine. O-1-Alk-1-enyl-2-acyl-sn-glycero-3-phosphoethanolamine + H2O <=> 1-(1-Alkenyl)-sn-glycero-3-phosphoethanolamine + Carboxylate (R07379, EC 3.1.1.4). Catalysed by secretory phospholipase A2: proca1 (117540382), pla2g12b (117542199), pla2g1b (117543964), zgc:92162 (117548337), pla2g3 (117551255), 117554923, 117554926, 117554927, pla2g12a (117555362), 117562495; phospholipase B1, membrane-associated: 117548758, plb1 (117553146), si:dkey-177p2.18 (117558855); cytosolic phospholipase A2: pla2g4ab (117542413); HRAS-like suppressor 3: 117543545, 117558897.
  1-(1-Alkenyl)-sn-glycero-3-phosphoethanolamine => 1-(1-Alkenyl)-sn-glycerol. 1-(1-Alkenyl)-sn-glycero-3-phosphoethanolamine + H2O <=> 1-(1-Alkenyl)-sn-glycerol + Ethanolamine phosphate (R07380, EC 3.1.4.-). Catalysed by ectonucleotide pyrophosphatase/phosphodiesterase family member 6: enpp6 (117562210).
  1-(1-Alkenyl)-sn-glycero-3-phosphoethanolamine => 1-(1-Alkenyl)-sn-glycero-3-phosphate. 1-(1-Alkenyl)-sn-glycero-3-phosphoethanolamine + H2O <=> 1-(1-Alkenyl)-sn-glycero-3-phosphate + Ethanolamine (R07388, EC 3.1.4.39). Catalysed by lysophospholipase D: gdpd3a (117544132), gdpd1 (117557403).
  O-1-Alk-1-enyl-2-acyl-sn-glycero-3-phosphoethanolamine <=> 1-Alkenyl-2-acylglycerol. O-1-Alk-1-enyl-2-acyl-sn-glycero-3-phosphoethanolamine + CMP <=> 1-Alkenyl-2-acylglycerol + CDP-ethanolamine (R07384, EC 2.7.8.1). Catalysed by ethanolaminephosphotransferase: selenoi (117554220); choline/ethanolamine phosphotransferase: cept1b (117555655).
  O-1-Alk-1-enyl-2-acyl-sn-glycero-3-phosphoethanolamine => 2-Acyl-1-(1-alkenyl)-sn-glycero-3-phosphate. O-1-Alk-1-enyl-2-acyl-sn-glycero-3-phosphoethanolamine + H2O <=> 2-Acyl-1-(1-alkenyl)-sn-glycero-3-phosphate + Ethanolamine (R07385, EC 3.1.4.4). Catalysed by phospholipase D1/2: pld2 (117534079), pld1b (117539757), pld1a (117558837); phospholipase D3/4: 117550032, pld7 (117554703), pld3 (117555633).
  1-Alkyl-2-acetyl-sn-glycerol => 2-Acetyl-1-alkyl-sn-glycero-3-phosphocholine. CDP-choline + 1-Alkyl-2-acetyl-sn-glycerol <=> CMP + 2-Acetyl-1-alkyl-sn-glycero-3-phosphocholine (R04321, EC 2.7.8.2). Catalysed by diacylglycerol cholinephosphotransferase: chpt1 (117559122); choline/ethanolamine phosphotransferase: cept1b.
  2-Acetyl-1-alkyl-sn-glycero-3-phosphocholine => 1-Organyl-2-lyso-sn-glycero-3-phosphocholine. 2-Acetyl-1-alkyl-sn-glycero-3-phosphocholine + H2O <=> 1-Organyl-2-lyso-sn-glycero-3-phosphocholine + Acetate (R04452, EC 3.1.1.47). Catalysed by platelet-activating factor acetylhydrolase: 117554302; platelet-activating factor acetylhydrolase IB subunit alpha: pafah1b1b (117540078), 117552169; platelet-activating factor acetylhydrolase IB subunit beta/gamma: pafah1b2 (117538453), pafah1b3 (117549628).
  1-Organyl-2-lyso-sn-glycero-3-phosphocholine => 2-Acetyl-1-alkyl-sn-glycero-3-phosphocholine. Acetyl-CoA + 1-Organyl-2-lyso-sn-glycero-3-phosphocholine <=> CoA + 2-Acetyl-1-alkyl-sn-glycero-3-phosphocholine (R03437, EC 2.3.1.67). Catalysed by lysophospholipid acyltransferase: lpcat4.
  1-Radyl-2-acyl-sn-glycero-3-phosphocholine => 1-Organyl-2-lyso-sn-glycero-3-phosphocholine. 1-Radyl-2-acyl-sn-glycero-3-phosphocholine + H2O <=> 1-Organyl-2-lyso-sn-glycero-3-phosphocholine + Carboxylate (R07387, EC 3.1.1.4). Catalysed by secretory phospholipase A2: proca1, pla2g12b, pla2g1b, zgc:92162, pla2g3, 117554923, 117554926, 117554927, pla2g12a, 117562495; phospholipase B1, membrane-associated: 117548758, plb1, si:dkey-177p2.18; cytosolic phospholipase A2: pla2g4ab; HRAS-like suppressor 3: 117543545, 117558897.
  2-Acyl-1-alkyl-sn-glycero-3-phosphate => 1-Alkyl-2-acylglycerol. 2-Acyl-1-alkyl-sn-glycero-3-phosphate + H2O <=> 1-Alkyl-2-acylglycerol + Orthophosphate (R04162, EC 3.1.3.4). Catalysed by phospholipid phosphatase: plpp2a (117540521), 117545544, ppap2d (117548787), plpp2b (117550941), plpp1a (117554932), plpp3 (117555075), 117558555.
  1-Alkyl-2-acylglycerol => 1-Alkyl-2-acylglycerophosphoethanolamine. CDP-ethanolamine + 1-Alkyl-2-acylglycerol <=> CMP + 1-Alkyl-2-acylglycerophosphoethanolamine (R06364, EC 2.7.8.1). Catalysed by ethanolaminephosphotransferase: selenoi; choline/ethanolamine phosphotransferase: cept1b.
  1-Alkyl-2-acylglycerophosphoethanolamine => O-1-Alk-1-enyl-2-acyl-sn-glycero-3-phosphoethanolamine. 1-Alkyl-2-acylglycerophosphoethanolamine + 2 Ferrocytochrome b5 + Oxygen + 2 H+ <=> O-1-Alk-1-enyl-2-acyl-sn-glycero-3-phosphoethanolamine + 2 Ferricytochrome b5 + 2 H2O (R04571, EC 1.14.19.77). Catalysed by plasmanylethanolamine desaturase: peds1a (117539659).
  1-Alkyl-2-acylglycerol => 1-Radyl-2-acyl-sn-glycero-3-phosphocholine. 1-Alkyl-2-acylglycerol + CDP-choline <=> 1-Radyl-2-acyl-sn-glycero-3-phosphocholine + CMP (R07389, EC 2.7.8.2). Catalysed by diacylglycerol cholinephosphotransferase: chpt1; choline/ethanolamine phosphotransferase: cept1b.
  Acylglycerone phosphate => O-Alkylglycerone phosphate. Acylglycerone phosphate + Long-chain alcohol <=> O-Alkylglycerone phosphate + Long-chain acid anion (R04311, EC 2.5.1.26). Catalysed by alkyldihydroxyacetonephosphate synthase: agps (117544393).

This pathway is Ether lipid metabolism - Gymnodraco acuticeps.
KEGG pathway gacu00565
Class: Metabolism > Lipid metabolism

## Modules complete in this genome
  Sulfoglycolipids biosynthesis, ceramide/1-alkyl-2-acylglycerol => sulfatide/seminolipid (M00067)
